AGORA2 Trueperella pyogenes MS249: Pyrimidine synthesis
Organism: Trueperella pyogenes MS249
23 reactions and 13 genes.

1. Carbamoyl-Phosphate Synthase (Glutamine-Hydrolysing) (CBPS), EC 6.3.5.5
   2 ATP + L-glutamine + H2O + Bicarbonate => 2 ADP + Carbamoyl phosphate + L-glutamate + 2 H+ + phosphate  (cytosol)
   Genes: g.215043.CDS.1505 and g.215043.CDS.1471

2. aspartate carbamoyltransferase (ASPCT), EC 2.1.3.2
   L-aspartate + Carbamoyl phosphate => N-Carbamoyl-L-aspartate + H+ + phosphate  (cytosol)
   Genes: g.215043.CDS.18

3. Dihydroorotase (DHORTS), EC 3.5.2.3
   (S)-dihydroorotate + H2O <=> N-Carbamoyl-L-aspartate + H+  (cytosol)
   Genes: g.215043.CDS.174

4. dihydoorotic acid dehydrogenase (quinone8) (DHORD2), EC 1.3.5.2
   (S)-dihydroorotate + Ubiquinone-8 => Orotate + Ubiquinol-8  (cytosol)
   Genes: g.215043.CDS.733

5. Orotidine-5-phosphate pyrophosphate phosphoribosyltransferase (OROTPT), EC 2.4.2.10
   Orotate + 5-Phospho-alpha-D-ribose 1-diphosphate => Orotidine 5-phosphate + Diphosphate  (cytosol)
   Genes: g.215043.CDS.88 or g.215043.CDS.442

6. Orotidine-5-Phosphate Decarboxylase (OMPDC), EC 4.1.1.23
   H+ + Orotidine 5-phosphate => CO2 + UMP  (cytosol)
   Genes: g.215043.CDS.455

7. dihydroorotic acid (menaquinone-8) (DHORD5), EC 1.3.5.2
   (S)-dihydroorotate + Menaquinone 8 => Menaquinol 8 + Orotate  (cytosol)
   Genes: g.215043.CDS.733

8. thymidine kinase GTPThymidine (TMDK2), EC 2.7.1.21
   GTP + Thymidine => dTMP + GDP + H+  (cytosol)

9. Uridine Kinase (ATP:Uridine) (URIK1), EC 2.7.1.213, 2.7.1.48
   ATP + Uridine => ADP + H+ + UMP  (cytosol)
   Genes: g.215043.CDS.811

10. cytidine kinase (dCTP:Cytidine) (URIK10), EC 2.7.1.48
   Cytidine + dCTP => CMP + dCDP + H+  (cytosol)
   Genes: g.215043.CDS.811

11. cytidine kinase (dUTP:Cytidine) (URIK11), EC 2.7.1.48
   Cytidine + dUTP => CMP + dUDP + H+  (cytosol)
   Genes: g.215043.CDS.811

12. cytidine kinase (dATP:Cytidine) (URIK12), EC 2.7.1.48
   Cytidine + dATP => CMP + dADP + H+  (cytosol)
   Genes: g.215043.CDS.811

13. cytidine kinase (dGTP:Cytidine) (URIK13), EC 2.7.1.48
   Cytidine + dGTP => CMP + dGDP + H+  (cytosol)
   Genes: g.215043.CDS.811

14. cytidine kinase (dTTP:Cytidine) (URIK14), EC 2.7.1.48
   Cytidine + dTTP => CMP + dTDP + H+  (cytosol)
   Genes: g.215043.CDS.811

15. uridine kinase (GTP:Uridine) (URIK2), EC 2.7.1.48
   GTP + Uridine => GDP + H+ + UMP  (cytosol)
   Genes: g.215043.CDS.811

16. uridine kinase (ITP:Uridine) (URIK3), EC 2.7.1.48
   ITP(3-) + Uridine => H+ + IDP(3-) + UMP  (cytosol)
   Genes: g.215043.CDS.811

17. uridine kinase (UTP:Uridine) (URIK4), EC 2.7.1.48
   Uridine + UTP => H+ + UDP + UMP  (cytosol)
   Genes: g.215043.CDS.811

18. uridine kinase (dCTP:Uridine) (URIK5), EC 2.7.1.48
   dCTP + Uridine => dCDP + H+ + UMP  (cytosol)
   Genes: g.215043.CDS.811

19. uridine kinase (dUTP:Uridine) (URIK6), EC 2.7.1.48
   dUTP + Uridine => dUDP + H+ + UMP  (cytosol)
   Genes: g.215043.CDS.811

20. uridine kinase (dATP:Uridine) (URIK7), EC 2.7.1.48
   dATP + Uridine => dADP + H+ + UMP  (cytosol)
   Genes: g.215043.CDS.811

21. uridine kinase (dGTP:Uridine) (URIK8), EC 2.7.1.48
   dGTP + Uridine => dGDP + H+ + UMP  (cytosol)
   Genes: g.215043.CDS.811

22. uridine kinase (dTTP:Uridine) (URIK9), EC 2.7.1.48
   dTTP + Uridine => dTDP + H+ + UMP  (cytosol)
   Genes: g.215043.CDS.811

23. yUMP synthetase (YUMPS), EC 4.2.1.70
   alpha-D-Ribose 5-phosphate + uracil <=> H2O + Pseudouridine 5-phosphate  (cytosol)
   Genes: (g.215043.CDS.942 and g.215043.CDS.1272) or unknown genes and g.215043.CDS.394 and g.215043.CDS.1436 and unknown gene)